Menaquinone biosynthesis in Pseudoselenomonas caprae

Class: Quinol/quinone metabolism. Proteins placed by automatic annotation (unreviewed entries).

Member: aminodeoxyfutalosine synthase (EC 2.5.1.120). Genes: mqnE (FZ041_07920, A0A5D6WM50)
  3-[(1-carboxyvinyl)-oxy]benzoate + S-adenosyl-L-methionine + H2O = 6-amino-6-deoxyfutalosine + hydrogencarbonate + L-methionine + H(+) [RHEA:33075]
Member: cyclic dehypoxanthinyl futalosine synthase (EC 1.21.98.1). Genes: mqnC (FZ041_07915, A0A5D6WIZ7)
  dehypoxanthine futalosine + S-adenosyl-L-methionine = cyclic dehypoxanthinylfutalosinate + 5'-deoxyadenosine + L-methionine + H(+) [RHEA:33083]
Member: chorismate dehydratase (EC 4.2.1.151). Genes: mqnA (FZ041_04070, A0A5D6WMG8)
  chorismate = 3-[(1-carboxyvinyl)-oxy]benzoate + H2O [RHEA:40051]
